Organism: Zygosaccharomyces mellis. Proteins placed by automatic annotation (unreviewed entries).

Other members. Genes: SES1 (ZYGM_002380, A0A4C2E684)

Pathway: selenocysteinyl-tRNA(Sec) biosynthesis (aminoacyl-trna biosynthesis) in Zygosaccharomyces mellis.
